Target: EGFL8
Organism: Homo sapiens
Evidence: text mining, prediction, high-throughput screens or automatic expansion of pathway diagrams; not curated as such by hand
Identifier: Q99944
Protein name: Epidermal growth factor-like protein 8

Text-mined or predicted regulation:
Transcription factors without a cited paper, each regulates transcription of EGFL8: CTCF, EGR1 [PAZAR, DoRothEA confidence D]

Intercellular roles and location: extracellular, intracellular, ligand, secreted